Phytoene biosynthesis in Planobispora rosea

Class: Carotenoid biosynthesis. Proteins placed by automatic annotation (unreviewed entries).

Other members. Genes: crtB (Pro02_66590, A0A8J3S917)
